A KEGG organism pathway
Organism: Arsenophonus endosymbiont of Aphis craccivora (Prokaryotes > Bacteria > Enterobacteria > Arsenophonus)
Genes are placed on KEGG's reference pathway by orthology. The organism may not use every step.

Genes:
uvrA (E3U36_06595): excinuclease ABC subunit UvrA [K03701]
uvrB (E3U36_10540): excinuclease ABC subunit B [K03702]
uvrC (E3U36_01480): excinuclease ABC subunit UvrC [K03703]
uvrD (E3U36_04285): DNA helicase II [K03657; EC 5.6.2.4]
polA (E3U36_01285): DNA polymerase I [K02335; EC 2.7.7.7]
ligA (E3U36_02910): NAD-dependent DNA ligase LigA [K01972; EC 6.5.1.2]

This pathway is Nucleotide excision repair - Arsenophonus endosymbiont of Aphis craccivora.
KEGG pathway aed03420
Class: Genetic Information Processing > Replication and repair
